Glycolysis / Gluconeogenesis - Blastomonas sp. RAC04
KEGG pathway blas00010
Organism: Blastomonas sp. RAC04 (Prokaryotes > Bacteria > Alphaproteobacteria > Blastomonas)
The steps and any description are KEGG's general ones. This genome's genes are matched to them by orthology.
Class: Metabolism > Carbohydrate metabolism

Glycolysis is the process of converting glucose into pyruvate and generating small amounts of ATP (energy) and NADH (reducing power). It is a central pathway that produces important precursor metabolites: six-carbon compounds of glucose-6P and fructose-6P and three-carbon compounds of glycerone-P, glyceraldehyde-3P, glycerate-3P, phosphoenolpyruvate, and pyruvate. Acetyl-CoA, another important precursor metabolite, is produced by oxidative decarboxylation of pyruvate. When the enzyme genes of this pathway are examined in completely sequenced genomes, the reaction steps of three-carbon compounds from glycerone-P to pyruvate form a conserved core module, which is found in almost all organisms and which sometimes contains operon structures in bacterial genomes. Gluconeogenesis is a synthesis pathway of glucose from noncarbohydrate precursors. It is essentially a reversal of glycolysis with minor variations of alternative paths.

Gluconeogenesis, oxaloacetate => fructose-6P (module M00003, complete in this genome)
Step 1: Oxaloacetate => Phosphoenolpyruvate. ATP + Oxaloacetate <=> ADP + Phosphoenolpyruvate + CO2 (R00341, EC 4.1.1.49). Catalysed by phosphoenolpyruvate carboxykinase (ATP): pckA (BSY18_1599).
Step 2: Phosphoenolpyruvate <=> 2-Phospho-D-glycerate. 2-Phospho-D-glycerate <=> Phosphoenolpyruvate + H2O (R00658, EC 4.2.1.11). Catalysed by enolase 1/2/3: eno (BSY18_576).
Step 3: 2-Phospho-D-glycerate <=> 3-Phospho-D-glycerate (R01518, EC 5.4.2.11). Catalysed by 2,3-bisphosphoglycerate-dependent phosphoglycerate mutase: gpmA (BSY18_483).
Step 4: 3-Phospho-D-glycerate <=> 3-Phospho-D-glyceroyl phosphate. ATP + 3-Phospho-D-glycerate <=> ADP + 3-Phospho-D-glyceroyl phosphate (R01512, EC 2.7.2.3). Catalysed by phosphoglycerate kinase: BSY18_856.
Step 5: 3-Phospho-D-glyceroyl phosphate <=> D-Glyceraldehyde 3-phosphate. D-Glyceraldehyde 3-phosphate + Orthophosphate + NAD+ <=> 3-Phospho-D-glyceroyl phosphate + NADH + H+ (R01061, EC 1.2.1.12). Catalysed by glyceraldehyde 3-phosphate dehydrogenase (phosphorylating): gap (BSY18_855).
Step 6: D-Glyceraldehyde 3-phosphate <=> Glycerone phosphate (R01015, EC 5.3.1.1). Catalysed by triosephosphate isomerase (TIM): tpiA (BSY18_609).
Step 7: Glycerone phosphate + D-Glyceraldehyde 3-phosphate <=> D-Fructose 1,6-bisphosphate. D-Fructose 1,6-bisphosphate <=> Glycerone phosphate + D-Glyceraldehyde 3-phosphate (R01068, EC 4.1.2.13). Catalysed by fructose-bisphosphate aldolase, class I: BSY18_857.
Step 8: D-Fructose 1,6-bisphosphate => D-Fructose 6-phosphate. D-Fructose 1,6-bisphosphate + H2O <=> D-Fructose 6-phosphate + Orthophosphate (R00762, EC 3.1.3.11). Catalysed by fructose-1,6-bisphosphatase II / sedoheptulose-1,7-bisphosphatase: glpX (BSY18_511).

Pyruvate oxidation, pyruvate => acetyl-CoA (module M00307, complete in this genome)
Step 1: Pyruvate + Thiamin diphosphate => 2-(alpha-Hydroxyethyl)thiamine diphosphate. Pyruvate + Thiamin diphosphate <=> 2-(alpha-Hydroxyethyl)thiamine diphosphate + CO2 (R00014, EC 1.2.4.1). Catalysed by pyruvate dehydrogenase E1 component subunit alpha: pdhA (BSY18_578); pyruvate dehydrogenase E1 component subunit beta: BSY18_579; pyruvate dehydrogenase E1 component: BSY18_1469.
Step 2: 2-(alpha-Hydroxyethyl)thiamine diphosphate + Enzyme N6-(lipoyl)lysine <=> [Dihydrolipoyllysine-residue acetyltransferase] S-acetyldihydrolipoyllysine + Thiamin diphosphate (R03270, EC 1.2.4.1). Catalysed by pyruvate dehydrogenase E1 component subunit alpha: pdhA; pyruvate dehydrogenase E1 component subunit beta: BSY18_579; pyruvate dehydrogenase E1 component: BSY18_1469.
Step 3: [Dihydrolipoyllysine-residue acetyltransferase] S-acetyldihydrolipoyllysine <=> Acetyl-CoA + Enzyme N6-(dihydrolipoyl)lysine. Acetyl-CoA + Enzyme N6-(dihydrolipoyl)lysine <=> CoA + [Dihydrolipoyllysine-residue acetyltransferase] S-acetyldihydrolipoyllysine (R02569, EC 2.3.1.12). Catalysed by pyruvate dehydrogenase E2 component (dihydrolipoyllysine-residue acetyltransferase): BSY18_1020, BSY18_3657.
* Alternative to steps 1-3: Pyruvate => Acetyl-CoA. Pyruvate + CoA + NAD+ <=> Acetyl-CoA + CO2 + NADH + H+ (R00209, EC 1.2.1.104). Catalysed by pyruvate dehydrogenase E1 component subunit alpha: pdhA; pyruvate dehydrogenase E1 component subunit beta: BSY18_579; pyruvate dehydrogenase E1 component: BSY18_1469; dihydrolipoyl dehydrogenase: lpdA (BSY18_1023), BSY18_148, lpdA (BSY18_1632); pyruvate dehydrogenase E2 component (dihydrolipoyllysine-residue acetyltransferase): BSY18_1020, BSY18_3657. Alternatively: 2 Reduced ferredoxin + Acetyl-CoA + CO2 + 2 H+ <=> 2 Oxidized ferredoxin + Pyruvate + CoA (R01196, EC 1.2.7.11). Catalysed by 2-oxoglutarate/2-oxoacid ferredoxin oxidoreductase subunit alpha: BSY18_467; 2-oxoglutarate/2-oxoacid ferredoxin oxidoreductase subunit beta: BSY18_468.
Step 4: Enzyme N6-(dihydrolipoyl)lysine <=> Enzyme N6-(lipoyl)lysine. Enzyme N6-(dihydrolipoyl)lysine + NAD+ <=> Enzyme N6-(lipoyl)lysine + NADH + H+ (R07618, EC 1.8.1.4). Catalysed by dihydrolipoyl dehydrogenase: lpdA, BSY18_148.

Glycolysis (Embden-Meyerhof pathway), glucose => pyruvate (module M00001, partly present)
Step 1: alpha-D-Glucose => alpha-D-Glucose 6-phosphate. ATP + alpha-D-Glucose <=> ADP + alpha-D-Glucose 6-phosphate (R01786, EC 2.7.1.2). Catalysed by glucokinase: glk (BSY18_2082).
Step 2: alpha-D-Glucose 6-phosphate <=> D-Fructose 6-phosphate (R13199, EC 5.3.1.9). Catalysed by glucose-6-phosphate isomerase: BSY18_1002.
Step 3: D-Fructose 6-phosphate => D-Fructose 1,6-bisphosphate. Reaction R00756 or R05805. No gene is listed for this step.
Step 4: D-Fructose 1,6-bisphosphate <=> Glycerone phosphate + D-Glyceraldehyde 3-phosphate. Reaction R01068 (BSY18_857), as in step 7 of module M00003.
Step 5: Glycerone phosphate <=> D-Glyceraldehyde 3-phosphate. Reaction R01015 (tpiA), as in step 6 of module M00003.
Step 6: D-Glyceraldehyde 3-phosphate <=> 3-Phospho-D-glyceroyl phosphate. Reaction R01061 (gap), as in step 5 of module M00003.
Step 7: 3-Phospho-D-glyceroyl phosphate <=> 3-Phospho-D-glycerate. Reaction R01512 (BSY18_856), as in step 4 of module M00003.
Step 8: 3-Phospho-D-glycerate <=> 2-Phospho-D-glycerate. Reaction R01518 (gpmA), as in step 3 of module M00003.
Step 9: 2-Phospho-D-glycerate <=> Phosphoenolpyruvate. Reaction R00658 (eno), as in step 2 of module M00003.
Step 10: Phosphoenolpyruvate => Pyruvate. ATP + Pyruvate <=> ADP + Phosphoenolpyruvate (R00200, EC 2.7.1.40). Catalysed by pyruvate kinase: pyk (BSY18_359).

Further reactions
* alpha-D-Glucose <=> beta-D-Glucose (R01602, EC 5.1.3.3). Catalysed by aldose 1-epimerase: BSY18_1354.
* beta-D-Glucose => beta-D-Glucose 6-phosphate. ATP + beta-D-Glucose <=> ADP + beta-D-Glucose 6-phosphate (R01600, EC 2.7.1.2). Catalysed by glucokinase: glk.
* alpha-D-Glucose 6-phosphate <=> beta-D-Glucose 6-phosphate (R02739, EC 5.3.1.9). Catalysed by glucose-6-phosphate isomerase: BSY18_1002.
* alpha-D-Glucose 6-phosphate <=> beta-D-Fructose 6-phosphate (R02740, EC 5.3.1.9). Catalysed by glucose-6-phosphate isomerase: BSY18_1002.
* Pyruvate <=> Phosphoenolpyruvate. ATP + Pyruvate + Orthophosphate <=> AMP + Phosphoenolpyruvate + Diphosphate (R00206, EC 2.7.9.1). Catalysed by pyruvate, orthophosphate dikinase: ppdK (BSY18_1769).
* Acetyl-CoA => Acetate. ATP + Acetate + CoA <=> ADP + Acetyl-CoA + Orthophosphate (R00229, EC 6.2.1.13). Catalysed by acetate---CoA ligase (ADP-forming): BSY18_3469.
* Acetate => Acetyl-CoA. ATP + Acetate + CoA <=> AMP + Diphosphate + Acetyl-CoA (R00235, EC 6.2.1.1). Catalysed by acetyl-CoA synthetase: acs (BSY18_1186), acs (BSY18_2066), BSY18_781.
* Acetaldehyde <=> Acetate. Acetaldehyde + NAD+ + H2O <=> Acetate + NADH + H+ (R00710, EC 1.2.1.3). Catalysed by aldehyde dehydrogenase (NAD+): BSY18_2500, BSY18_3661, BSY18_760, BSY18_798.
* Ethanol <=> Acetaldehyde. Ethanol + NAD+ <=> Acetaldehyde + NADH + H+ (R00754, EC 1.1.1.1). Catalysed by S-(hydroxymethyl)glutathione dehydrogenase / alcohol dehydrogenase: BSY18_1115, BSY18_2857, BSY18_3660.

Modules complete in this genome
* Glycolysis, core module involving three-carbon compounds (M00002)
* Gluconeogenesis, oxaloacetate => fructose-6P (M00003)
* Pyruvate oxidation, pyruvate => acetyl-CoA (M00307)
